Organism: Photobacterium marinum. Proteins placed by automatic annotation (unreviewed entries).

Sub-pathway: L-tryptophan from chorismate
Step 1 of 5: anthranilate synthase (EC 4.1.3.27). Genes: C942_01387 (L8JGS5)
  chorismate + L-glutamine = anthranilate + pyruvate + L-glutamate + H(+) [RHEA:21732]
Step 2 of 5: anthranilate phosphoribosyltransferase (EC 2.4.2.18). Genes: trpD (C942_01385, L8JF11)
  N-(5-phospho-beta-D-ribosyl)anthranilate + diphosphate = 5-phospho-alpha-D-ribose 1-diphosphate + anthranilate [RHEA:11768]
Step 4 of 5: indole-3-glycerol-phosphate synthase (EC 4.1.1.48); phosphoribosylanthranilate isomerase (EC 5.3.1.24). Genes: trpC (C942_01384, L8JF47)
  1-(2-carboxyphenylamino)-1-deoxy-D-ribulose 5-phosphate + H(+) = (1S,2R)-1-C-(indol-3-yl)glycerol 3-phosphate + CO2 + H2O [RHEA:23476]
  N-(5-phospho-beta-D-ribosyl)anthranilate = 1-(2-carboxyphenylamino)-1-deoxy-D-ribulose 5-phosphate [RHEA:21540]
Step 5 of 5: tryptophan synthase (EC 4.2.1.20). Genes: trpA (C942_01382, L8JGS2), trpB (C942_01383, L8JIX9)
  (1S,2R)-1-C-(indol-3-yl)glycerol 3-phosphate + L-serine = D-glyceraldehyde 3-phosphate + L-tryptophan + H2O [RHEA:10532]

Pathway: L-tryptophan biosynthesis (amino-acid biosynthesis) in Photobacterium marinum.
